Organism: Homo sapiens
Modification: phosphorylation
Evidence: text mining, prediction, high-throughput screens or automatic expansion of pathway diagrams; not curated as such by hand; the effect may be indirect

Proteins and sites reported downstream:
1. APP: Thr743 [REACH, Sparser; PMID 18005339, 18696092, 21156028, 21157379, 28775333, 28779511, 31892243, 32029743]
2. CCND2: Thr280 [REACH; PMID 27056896]
3. CCND3: Thr283 [Sparser; PMID 27285583]
4. CDC23: Ser588 [Sparser; PMID 33863878]
5. CRY2: Ser558 [Sparser; PMID 23452856]
6. [this protein]: Tyr111 [RLIMS-P; PMID 11672423]; Tyr159 [RLIMS-P; PMID 26234946]
7. FOXO1: Ser325 [REACH; PMID 28521392]
8. FOXO3: Ser253 [REACH; PMID 27796319, 33316942]
9. GSK3B: Ser9 [Sparser; PMID 29215943]; Tyr216 [REACH, Sparser; PMID 29215943]; Thr356 [REACH; PMID 29215943]
10. ID2: Thr27 [REACH, RLIMS-P, Sparser; PMID 26735018]
11. MAPT: Thr548 [REACH, Sparser; PMID 21573099]
12. MYC: Thr58 [RLIMS-P; PMID 24901999]; Ser62 [REACH, RLIMS-P, Sparser; PMID 24901999]
13. PRKN: Ser131 [REACH, Sparser; PMID 25963095, 27546826, 27567487, 30012094]
14. RNF169: Ser368 [Sparser; PMID 30773093, 30979931]; Ser403 [Sparser; PMID 30773093, 30979931]; Ser688 [Sparser; PMID 30979931]
15. SRSF1: Ser227 [REACH; PMID 22132070]; Ser234 [REACH; PMID 22132070]
16. STXBP1: Thr479 [REACH, RLIMS-P, Sparser; PMID 22765017, 32081899]
17. SYN1: Ser551 [Sparser]
18. TOMM70: Ser91 [REACH; PMID 34257281]

Upstream protein: DYRK1A
Protein name: Dual specificity tyrosine-phosphorylation-regulated kinase 1A